Anabaena cylindrica PCC 7122
============================

Carbohydrate-active enzymes of this genome, by CAZy family (locus or protein name [GenBank protein]).
Taxonomy ID: 272123
Lineage: cellular organisms; Bacteria; Bacillati; Cyanobacteriota/Melainabacteria group; Cyanobacteriota; Cyanophyceae; Nostocales; Nostocaceae; Anabaena; Anabaena cylindrica
Glycoside Hydrolases (GH) in 32 proteins; GlycosylTransferases (GT) in 112 proteins; Carbohydrate Esterases (CE) in 4 proteins; Carbohydrate-Binding Modules (CBM) in 8 proteins

GH1
  Anacy_1935 [AFZ57423.1]
GH2
  Anacy_1930 [AFZ57418.1]
GH3
  Anacy_3876 [AFZ59251.1]
GH9
  Anacy_5219 [AFZ60549.1]
GH13
  Anacy_0709 [AFZ56296.1]
  Anacy_1192 [AFZ56739.1]
  Anacy_4839 [AFZ60182.1]
GH13+CBM20
  Anacy_5271 [AFZ60597.1]
GH23
  Anacy_2284 [AFZ57740.1]
GH24
  Anacy_0775 [AFZ56358.1]
GH29
  Anacy_5912 (fragment) [AFZ61202.1]
GH37
  Anacy_1191 [AFZ56738.1]
GH38
  Anacy_2412 [AFZ57864.1]
GH43
  Anacy_1932 [AFZ57420.1]
GH57
  Anacy_3268 [AFZ58674.1]
  Anacy_4357 [AFZ59719.1]
  Anacy_1883 [AFZ57371.1]
GH65
  Anacy_4233 [AFZ59598.1]
GH73
  Anacy_4617 [AFZ59968.1]
GH77
  Anacy_2658 [AFZ58097.1]
GH100
  Anacy_4286 [AFZ59650.1]
  Anacy_4285 [AFZ59649.1]
GH102
  Anacy_1924 [AFZ57412.1]
  Anacy_3107 [AFZ58521.1]
GH104
  Anacy_0916 [AFZ56492.1]
GH116
  Anacy_0939 [AFZ56515.1]
GH176
  Anacy_3996 [AFZ59367.1]
GHnc
  Anacy_3690 [AFZ59077.1]
GT1
  Anacy_0526 [AFZ56123.1]
  Anacy_3233 (fragment) [AFZ58641.1]
  Anacy_3234 (fragment) [AFZ58642.1]
GT2
  Anacy_2776 [AFZ58211.1]
  Anacy_1542 [AFZ57048.1]
  Anacy_3616 [AFZ59009.1]
  Anacy_4953 [AFZ60293.1]
  Anacy_3848 [AFZ59226.1]
  Anacy_0010 [AFZ55625.1]
  Anacy_0011 [AFZ55626.1]
  Anacy_0277 (fragment) [AFZ55879.1]
  Anacy_0292 [AFZ55894.1]
  Anacy_0293 [AFZ55895.1]
  Anacy_0856 [AFZ56433.1]
  Anacy_0857 [AFZ56434.1]
  Anacy_0864 [AFZ56441.1]
  Anacy_0869 [AFZ56446.1]
  Anacy_2352 [AFZ57808.1]
  Anacy_2498 [AFZ57946.1]
  Anacy_2621 [AFZ58062.1]
  Anacy_3200 [AFZ58608.1]
  Anacy_3231 [AFZ58639.1]
  Anacy_3232 [AFZ58640.1]
  Anacy_3548 [AFZ58943.1]
  Anacy_3646 [AFZ59039.1]
  Anacy_3672 [AFZ59061.1]
  Anacy_3674 [AFZ59063.1]
  Anacy_3780 [AFZ59161.1]
  Anacy_3781 [AFZ59162.1]
  Anacy_3789 [AFZ59170.1]
  Anacy_3812 [AFZ59193.1]
  Anacy_3826 [AFZ59204.1]
  Anacy_4318 [AFZ59681.1]
  Anacy_4904 [AFZ60246.1]
  Anacy_4907 [AFZ60249.1]
  Anacy_4908 [AFZ60250.1]
  Anacy_4993 [AFZ60333.1]
  Anacy_4994 [AFZ60334.1]
  Anacy_5153 [AFZ60487.1]
  Anacy_5202 [AFZ60532.1]
  Anacy_0289 [AFZ55891.1]
  Anacy_3197 [AFZ58605.1]
  Anacy_3778 [AFZ59159.1]
  Anacy_0279 [AFZ55881.1]
  Anacy_3202 [AFZ58610.1]
GT4
  Anacy_4915 [AFZ60256.1]
  Anacy_0278 [AFZ55880.1]
  Anacy_0837 [AFZ56416.1]
  Anacy_0285 [AFZ55887.1]
  Anacy_1886 [AFZ57374.1]
  Anacy_3795 [AFZ59176.1]
  Anacy_3291 [AFZ58696.1]
  Anacy_3427 [AFZ58827.1]
  Anacy_0311 [AFZ55913.1]
  Anacy_0315 [AFZ55917.1]
  Anacy_0316 [AFZ55918.1]
  Anacy_0525 [AFZ56122.1]
  Anacy_0546 [AFZ56141.1]
  Anacy_0858 [AFZ56435.1]
  Anacy_1439 [AFZ56948.1]
  Anacy_1607 [AFZ57110.1]
  Anacy_2622 [AFZ58063.1]
  Anacy_3159 [AFZ58569.1]
  Anacy_3196 [AFZ58604.1]
  Anacy_3229 [AFZ58637.1]
  Anacy_3614 [AFZ59007.1]
  Anacy_3669 [AFZ59058.1]
  Anacy_3670 [AFZ59059.1]
  Anacy_3671 [AFZ59060.1]
  Anacy_3772 [AFZ59153.1]
  Anacy_3774 [AFZ59155.1]
  Anacy_3849 [AFZ59227.1]
  Anacy_3850 [AFZ59228.1]
  Anacy_3910 [AFZ59282.1]
  Anacy_3973 [AFZ59344.1]
  Anacy_4047 [AFZ59417.1]
  Anacy_4232 [AFZ59597.1]
  Anacy_4557 [AFZ59911.1]
  Anacy_4630 [AFZ59981.1]
  Anacy_4762 [AFZ60107.1]
  Anacy_5147 [AFZ60481.1]
  Anacy_3775 [AFZ59156.1]
  Anacy_4914 [AFZ60255.1]
  Anacy_3429 [AFZ58829.1]
  Anacy_1936 [AFZ57424.1]
GT4+GT4
  Anacy_4912 [AFZ60254.1]
GT5
  Anacy_1696 [AFZ57195.1]
  Anacy_5244 [AFZ60573.1]
GT9
  Anacy_2046 [AFZ57526.1]
GT14
  Anacy_5155 [AFZ60489.1]
GT19
  Anacy_3964 [AFZ59335.1]
GT22
  Anacy_2501 [AFZ57949.1]
GT26
  Anacy_2743 [AFZ58178.1]
GT28
  Anacy_3725 [AFZ59109.1]
GT35
  Anacy_2541 [AFZ57985.1]
GT39
  Anacy_4085 [AFZ59454.1]
GT41
  Anacy_1449 [AFZ56958.1]
  Anacy_3574 [AFZ58969.1]
GT51
  Anacy_3027 [AFZ58444.1]
  Anacy_0325 [AFZ55927.1]
  Anacy_4381 [AFZ59742.1]
  Anacy_5491 [AFZ60803.1]
  Anacy_2329 [AFZ57785.1]
GT119
  Anacy_3762 [AFZ59143.1]
  Anacy_0889 [AFZ56466.1]
GT121
  Anacy_3516 [AFZ58913.1]
GTnc
  Anacy_3158 [AFZ58568.1]
  Anacy_1949 [AFZ57435.1]
  Anacy_2500 [AFZ57948.1]
  Anacy_3554 [AFZ58949.1]
  Anacy_3785 [AFZ59166.1]
  Anacy_3847 [AFZ59225.1]
CE4
  Anacy_2496 [AFZ57944.1]
  Anacy_4984 [AFZ60324.1]
CE9
  Anacy_4438 [AFZ59796.1]
CE11
  Anacy_3967 [AFZ59338.1]
CBM48+GH13
  Anacy_1193 [AFZ56740.1]
  Anacy_4328 [AFZ59691.1]
  Anacy_4740 [AFZ60085.1]
  Anacy_2311 [AFZ57767.1]
CBM50
  Anacy_0198 [AFZ55805.1]
  Anacy_3207 [AFZ58615.1]
  Anacy_2041 [AFZ57521.1]